A KEGG organism pathway
Organism: Agromyces badenianii (Prokaryotes > Bacteria > Actinomycetota > Agromyces)
Genes are placed on KEGG's reference pathway by orthology. The organism may not use every step.
Only part of this genome's gene assignments is listed here.

Reaction sequence 1
(1) D-Fructose 6-phosphate => D-Glucosamine 6-phosphate. L-Glutamine + D-Fructose 6-phosphate <=> L-Glutamate + D-Glucosamine 6-phosphate (R00768, EC 2.6.1.16). Catalysed by glutamine---fructose-6-phosphate transaminase (isomerizing): glmS (DCE93_11380).
(2) D-Glucosamine 6-phosphate <=> alpha-D-Glucosamine 1-phosphate. alpha-D-Glucosamine 1-phosphate <=> D-Glucosamine 6-phosphate (R02060, EC 5.4.2.10). Catalysed by phosphoglucosamine mutase: DCE93_11390.
(3) alpha-D-Glucosamine 1-phosphate => N-Acetyl-alpha-D-glucosamine 1-phosphate. Acetyl-CoA + alpha-D-Glucosamine 1-phosphate <=> CoA + N-Acetyl-alpha-D-glucosamine 1-phosphate (R05332, EC 2.3.1.157). Catalysed by bifunctional UDP-N-acetylglucosamine pyrophosphorylase / glucosamine-1-phosphate N-acetyltransferase: glmU (DCE93_03640).
(4) N-Acetyl-alpha-D-glucosamine 1-phosphate => UDP-N-acetyl-alpha-D-glucosamine. UTP + N-Acetyl-alpha-D-glucosamine 1-phosphate <=> Diphosphate + UDP-N-acetyl-alpha-D-glucosamine (R00416, EC 2.7.7.23). Catalysed by bifunctional UDP-N-acetylglucosamine pyrophosphorylase / glucosamine-1-phosphate N-acetyltransferase: glmU.
(5) UDP-N-acetyl-alpha-D-glucosamine => UDP-N-acetyl-3-(1-carboxyvinyl)-D-glucosamine. Phosphoenolpyruvate + UDP-N-acetyl-alpha-D-glucosamine <=> UDP-N-acetyl-3-(1-carboxyvinyl)-D-glucosamine + Orthophosphate (R00660, EC 2.5.1.7). Catalysed by UDP-N-acetylglucosamine 1-carboxyvinyltransferase: murA (DCE93_09110).
(6) UDP-N-acetyl-3-(1-carboxyvinyl)-D-glucosamine => UDP-N-acetylmuramate. UDP-N-acetylmuramate + NAD+ <=> UDP-N-acetyl-3-(1-carboxyvinyl)-D-glucosamine + NADH + H+ (R03191, EC 1.3.1.98). Catalysed by UDP-N-acetylmuramate dehydrogenase: DCE93_01920. Alternatively: UDP-N-acetylmuramate + NADP+ <=> UDP-N-acetyl-3-(1-carboxyvinyl)-D-glucosamine + NADPH + H+ (R03192, EC 1.3.1.98). Catalysed by UDP-N-acetylmuramate dehydrogenase: DCE93_01920.

Reaction sequence 2
(1) alpha-D-Glucose => alpha-D-Glucose 6-phosphate. ATP + alpha-D-Glucose <=> ADP + alpha-D-Glucose 6-phosphate (R01786, EC 2.7.1.2). Catalysed by glucokinase: DCE93_06300, DCE93_11010, DCE93_11045. Alternatively: Polyphosphate + alpha-D-Glucose <=> Polyphosphate + alpha-D-Glucose 6-phosphate (R02189, EC 2.7.1.63). Catalysed by polyphosphate glucokinase: DCE93_07130.
(2) alpha-D-Glucose 6-phosphate <=> D-Glucose 1-phosphate. D-Glucose 1-phosphate <=> alpha-D-Glucose 6-phosphate (R00959, EC 5.4.2.2). Catalysed by phosphoglucomutase: DCE93_01160.
(3) D-Glucose 1-phosphate <=> UDP-glucose. UTP + D-Glucose 1-phosphate <=> Diphosphate + UDP-glucose (R00289, EC 2.7.7.9). Catalysed by UTP--glucose-1-phosphate uridylyltransferase: galU (DCE93_03285).

Reaction sequence 3
(1) D-Fructose 6-phosphate <=> D-Mannose 6-phosphate. D-Mannose 6-phosphate <=> D-Fructose 6-phosphate (R00772, EC 5.3.1.8). Catalysed by mannose-6-phosphate isomerase: manA (DCE93_09640).
(2) D-Mannose 6-phosphate <=> D-Mannose 1-phosphate (R01818, EC 5.4.2.8). Catalysed by phosphomannomutase: DCE93_09605, DCE93_09920.
(3) D-Mannose 1-phosphate <=> GDP-mannose. GTP + D-Mannose 1-phosphate <=> Diphosphate + GDP-mannose (R00885, EC 2.7.7.13). Catalysed by mannose-1-phosphate guanylyltransferase: DCE93_09975.
(4) GDP-mannose => GDP-4-dehydro-6-deoxy-D-mannose. GDP-mannose <=> GDP-4-dehydro-6-deoxy-D-mannose + H2O (R00888, EC 4.2.1.47). Catalysed by GDPmannose 4,6-dehydratase: gmd (DCE93_09760).
(5) GDP-4-dehydro-6-deoxy-D-mannose => GDP-4-amino-4,6-dideoxy-alpha-D-mannose. GDP-4-amino-4,6-dideoxy-alpha-D-mannose + 2-Oxoglutarate <=> GDP-4-dehydro-6-deoxy-D-mannose + L-Glutamate (R10460, EC 2.6.1.102). Catalysed by perosamine synthetase: DCE93_09690.

Reaction sequence 4
(1) alpha-D-Galactose => alpha-D-Galactose 1-phosphate. ATP + alpha-D-Galactose <=> ADP + alpha-D-Galactose 1-phosphate (R01092, EC 2.7.1.6). Catalysed by galactokinase: galK (DCE93_10950).
(2) alpha-D-Galactose 1-phosphate <=> UDP-alpha-D-galactose. UDP-glucose + alpha-D-Galactose 1-phosphate <=> D-Glucose 1-phosphate + UDP-alpha-D-galactose (R00955, EC 2.7.7.12). Catalysed by UDPglucose--hexose-1-phosphate uridylyltransferase: galT (DCE93_10945).

Further reactions
* UDP-glucose => UDP-glucuronate. UDP-glucose + H2O + 2 NAD+ <=> UDP-glucuronate + 2 NADH + 2 H+ (R00286, EC 1.1.1.22). Catalysed by UDPglucose 6-dehydrogenase: DCE93_10345.
* UDP-glucose <=> UDP-alpha-D-galactose (R00291, EC 5.1.3.2). Catalysed by UDP-glucose 4-epimerase: galE (DCE93_09630), DCE93_11230, DCE93_12165, DCE93_12490.
* D-Glucosamine 6-phosphate => D-Fructose 6-phosphate. D-Glucosamine 6-phosphate + H2O <=> D-Fructose 6-phosphate + Ammonia (R00765, EC 3.5.99.6). Catalysed by glucosamine-6-phosphate deaminase: DCE93_11040.
* UDP-N-acetyl-alpha-D-glucosamine <=> UDP-N-acetyl-D-mannosamine (R00420, EC 5.1.3.14). Catalysed by UDP-N-acetylglucosamine 2-epimerase (non-hydrolysing): DCE93_09735.
* Chitin => N-Acetyl-D-glucosamine. Chitin + H2O <=> N-Acetyl-D-glucosamine + Chitin (R01206, EC 3.2.1.14). Catalysed by chitinase: DCE93_04325.
* N-Acetyl-D-glucosamine 6-phosphate => D-Glucosamine 6-phosphate. N-Acetyl-D-glucosamine 6-phosphate + H2O <=> D-Glucosamine 6-phosphate + Acetate (R02059, EC 3.5.1.25). Catalysed by N-acetylglucosamine-6-phosphate deacetylase: nagA (DCE93_11020).
* Chitin => Chitobiose. Chitin + H2O <=> Chitobiose + Chitin (R02334, EC 3.2.1.14). Catalysed by chitinase: DCE93_04325.
* Chitobiose => N-Acetyl-D-glucosamine. Chitobiose + H2O <=> 2 N-Acetyl-D-glucosamine (R00022, EC 3.2.1.52). Catalysed by beta-N-acetylhexosaminidase: DCE93_07660, DCE93_11050; hexosaminidase: DCE93_01410, DCE93_10995, DCE93_13085.
* alpha-D-Glucose 6-phosphate <=> beta-D-Fructose 6-phosphate (R02740, EC 5.3.1.9). Catalysed by glucose-6-phosphate isomerase: DCE93_07890.
* alpha-D-Glucose 6-phosphate <=> D-Fructose 6-phosphate (R13199, EC 5.3.1.9). Catalysed by glucose-6-phosphate isomerase: DCE93_07890.
* D-Glucose 1-phosphate <=> ADP-glucose. ATP + D-Glucose 1-phosphate <=> Diphosphate + ADP-glucose (R00948, EC 2.7.7.27). Catalysed by glucose-1-phosphate adenylyltransferase: DCE93_07595.
* D-Glucose 1-phosphate => dTDP-glucose. dTTP + D-Glucose 1-phosphate <=> Diphosphate + dTDP-glucose (R02328, EC 2.7.7.24). Catalysed by glucose-1-phosphate thymidylyltransferase: rfbA (DCE93_09785).
* D-Fructose => D-Fructose 6-phosphate. ATP + D-Fructose <=> ADP + D-Fructose 6-phosphate (R00760, EC 2.7.1.4). Catalysed by fructokinase: DCE93_00520.

Name of this pathway: Amino sugar and nucleotide sugar metabolism - Agromyces badenianii
KEGG pathway agm00520
Class: Metabolism > Glycan biosynthesis and metabolism

Modules complete in this genome
* UDP-Glc biosynthesis, Glc => UDP-Glc (M00549)
* UDP-Gal biosynthesis, Gal => UDP-Gal (M00554)
* UDP-GlcNAc biosynthesis, prokaryotes, Fru-6P => UDP-GlcNAc (M00909)
* UDP-MurNAc biosynthesis, Fru-6P => UDP-MurNAc (M00995)
* GDP-D-Rha4N biosynthesis, Fru-6P => GDP-D-Rha4N (M01006)
* GDP-Man biosynthesis, Fru-6P => GDP-Man (M01000)
